Flp/Tad pili in Haliscomenobacter hydrossis DSM 1100

Genome GCF_000212735.1 (Bacteroidota); 1 of 12 orthologous groups present.

- TadD, Flp/Tad pilus assembly pilotin TadD, contains TPR repeats (COG5010): HALHY_RS06830 (WP_013763805.1, 665 aa), HALHY_RS07575 (WP_013763953.1, 259 aa), HALHY_RS17260 (WP_044233819.1, 480 aa), HALHY_RS25255 (WP_013767401.1, 363 aa), HALHY_RS33580 (WP_013769049.1, 942 aa)
Not found in this genome: CpaA (COG4960), CpaB (COG3745), CpaC (COG4964), CpaE (COG4963), CpaF (COG4962), Flp (COG3847), RcpB (COG6008), TadB (COG4965), TadC (COG2064), TadE (COG4961), TadF (COG6007)
